MapMan bin: Carbohydrate metabolism > nucleotide sugar biosynthesis > UDP-D-xylose biosynthesis > UDP-D-glucuronic acid decarboxylase
Species: Asparagus officinalis
Database: MapMan bin assignment (PLAZA 5.0)
Identifier: 3.13.5.1
Parent bin: Carbohydrate metabolism > nucleotide sugar biosynthesis > UDP-D-xylose biosynthesis

Genes assigned to this bin (6):
evm.TU.AsparagusV1_07.289.V1.1, evm.TU.AsparagusV1_08.3479.V1.1, evm.TU.AsparagusV1_02.164.V1.1, evm.TU.AsparagusV1_02.201.V1.1, evm.TU.AsparagusV1_07.245.V1.1, evm.TU.AsparagusV1_07.952.V1.1
